Organism: Cellulomonas rhizosphaerae. Proteins placed by automatic annotation (unreviewed entries).

Sub-pathway: L-cysteine from L-homocysteine and L-serine
Step 1 of 2: cystathionine beta-synthase (EC 4.2.1.22). Genes: D1825_13135 (A0A413RJE5)
  L-homocysteine + L-serine = L,L-cystathionine + H2O [RHEA:10112]

Sub-pathway: L-cysteine from L-serine
Step 1 of 2: serine O-acetyltransferase (EC 2.3.1.30). Genes: cysE (D1825_12535, A0A413RJR3)
  L-serine + acetyl-CoA = O-acetyl-L-serine + CoA [RHEA:24560]

Pathway: L-cysteine biosynthesis (amino-acid biosynthesis) in Cellulomonas rhizosphaerae.
